Organism: Glarea lozoyensis 74030. Proteins placed by automatic annotation (unreviewed entries).

Member: glycogen(starch) synthase (EC 2.4.1.11). Genes: M7I_2702 (H0EJH6)
  [(1->4)-alpha-D-glucosyl](n) + UDP-alpha-D-glucose = [(1->4)-alpha-D-glucosyl](n+1) + UDP + H(+) [RHEA:18549]
Other members. Genes: M7I_3458 (H0ELJ4), M7I_7884 (H0EYI2)

Pathway: glycogen biosynthesis (glycan biosynthesis) in Glarea lozoyensis 74030.
